Ammonia assimilation cycle

Organism: Oryza glaberrima
Source: Plant Reactome R-OGL-1119443; GO: ammonia assimilation cycle (GO:0019676)

Inferred computationally, by protein orthology, from the curated rice pathway; names of forms and residue numbers follow that pathway's proteins.

Parent pathway: Inorganic nutrients metabolism

Steps, following the curated links (steps without a link are placed after those that make their inputs):

Step 1: Formation of L-Gln from L-Glu in plastid
ATP + L-Glu + NH3 → ADP + L-Gln + Pi
Takes place in: plastid stroma
Catalyst: LOC127770096, glutamine synthetase activity (EC 6.3.1.2)
Where:
  L-Glu = L-glutamate(1-)
  L-Gln = L-glutamine zwitterion
Next: step 2, step 3

Step 2: Conversion of L-Gln to L-Glu catalyzed by NADH-GOGAT
NADH + H+ + 2OG + L-Gln → NAD+ + L-Glu
Takes place in: plastid stroma
Catalyst: LOC127761687 [chloroplast stroma], glutamate synthase (NADH) activity (EC 1.4.1.14)
Where:
  2OG = 2-oxoglutarate(2-)

Step 3: Conversion of L-Gln to L-Glu catalyzed by Fd-GOGAT
2OG + a reduced ferredoxin + L-Gln → an oxidized ferredoxin + L-Glu
Takes place in: plastid stroma
Catalyst: ORGLA07G0193900 [chloroplast stroma], glutamate synthase (ferredoxin) activity (EC 1.4.7.1)

Step 4: Formation of L-Gln from L-Glu in cytosol
NH3 + ATP + L-Glu → ADP + L-Gln + Pi
Takes place in: cytosol
Catalyst: glutamate-ammonia ligase, glutamine synthetase activity (EC 6.3.1.2)
Where:
  glutamate-ammonia ligase = any of ORGLA03G0086500, LOC127766941, LOC127762232
Leads on, in another pathway, to: L-glutamine+2-oxaloglutarate+ 2 reduced ferredoxins->2 L-glutamate+2 oxidized ferredoxins (in Glutamate biosynthesis V); glutamate synthesis (NADH dependent) plastidic (in Glutamate biosynthesis IV)

Members (6): LOC127761687, LOC127762232, LOC127766941, LOC127770096, ORGLA03G0086500, ORGLA07G0193900